# RLK902
Organism: Arabidopsis thaliana
Protein name: Probable inactive receptor kinase RLK902

Ligands in cell-cell communication lists:
AT1G24140: listed by PlantPhoneDB; from orthologs
AT1G59970: listed by PlantPhoneDB; from orthologs
MMP: listed by PlantPhoneDB; from orthologs